# RNA processing > pre-mRNA splicing > U2-type-intron-specific major spliceosome > U5 small nuclear ribonucleoprotein particle (snRNP) > protein factor (snRNP40/U5-40kDa)

Organism: Davidia involucrata
Source: MapMan bin assignment (PLAZA 5.0)

Genes assigned to this bin (2):
- Dinv18320
- Dinv33215

Identifier: 16.2.1.4.3
Parent bin: RNA processing > pre-mRNA splicing > U2-type-intron-specific major spliceosome > U5 small nuclear ribonucleoprotein particle (snRNP)
